L-proline biosynthesis in Cyanidiococcus yangmingshanensis

Class: Amino-acid biosynthesis. Proteins placed by automatic annotation (unreviewed entries).

Sub-pathway: L-glutamate 5-semialdehyde from L-glutamate
Step 2 of 2: glutamate-5-semialdehyde dehydrogenase (EC 1.2.1.41). Genes: F1559_000224 (A0A7J7INV9)
  L-glutamate 5-semialdehyde + phosphate + NADP(+) = L-glutamyl 5-phosphate + NADPH + H(+) [RHEA:19541]

Sub-pathway: L-glutamate 5-semialdehyde from L-ornithine
Step 1 of 1: ornithine aminotransferase (EC 2.6.1.13). Genes: F1559_003893 (A0A7J7IFT2)
  a 2-oxocarboxylate + L-ornithine = L-glutamate 5-semialdehyde + an L-alpha-amino acid [RHEA:13877]
